Regulon: Potri.006G160400 targets
Species: Populus trichocarpa
Database: PlantRegMap
Method: promoter motif matches that lie in conserved elements or pass the FunTFBS conservation filter

Targets with a functional binding site (FunTFBS) (17):
Potri.015G112300, Potri.001G280300, Potri.005G146000, Potri.014G019100, Potri.006G079500, Potri.017G054400, Potri.017G045500, Potri.014G025800, Potri.015G050500, Potri.004G071100, Potri.005G053400, Potri.018G049800, Potri.008G180700, Potri.002G231800, Potri.018G032200, Potri.019G033400, Potri.007G074600

Targets with a motif in a conserved element (59):
Potri.001G057200, Potri.001G141100, Potri.001G254300, Potri.001G264100, Potri.001G271000, Potri.001G386800, Potri.002G005200, Potri.002G117600, Potri.002G152900, Potri.004G020800, Potri.004G057900, Potri.004G132800, Potri.004G158500, Potri.004G184000, Potri.005G102500, Potri.005G128400, Potri.005G147100, Potri.006G115300, Potri.006G280400, Potri.007G032300, Potri.007G057800, Potri.007G089500, Potri.007G107200, Potri.007G116900, Potri.007G117500,
Potri.008G023900, Potri.008G169700, Potri.008G199500, Potri.010G013300, Potri.010G025400, Potri.010G046300, Potri.010G105500, Potri.010G159600, Potri.010G169700, Potri.010G186900, Potri.011G051200, Potri.011G061200, Potri.011G113600, Potri.011G113800, Potri.012G101500, Potri.012G105200, Potri.013G084000, Potri.013G140600, Potri.013G143000, Potri.014G015000, Potri.014G101100, Potri.015G055000, Potri.016G058900, Potri.016G072600, Potri.016G096000,
Potri.017G091500, Potri.017G120000, Potri.018G050200, Potri.018G092400, Potri.018G114600, Potri.019G028400, Potri.019G066100, Potri.019G123900, Potri.T148900
